Pathway: Homologous recombination - Streptococcus parapneumoniae
KEGG pathway spam03440
Organism: Streptococcus parapneumoniae (Prokaryotes > Bacteria > Bacilli > Streptococcus)
Genes are placed on KEGG's reference pathway by orthology. The organism may not use every step.
Only part of this genome's gene assignments is listed here.
Class: Genetic Information Processing > Replication and repair

Homologous recombination (HR) is essential for the accurate repair of DNA double-strand breaks (DSBs), potentially lethal lesions. HR takes place in the late S-G2 phase of the cell cycle and involves the generation of a single-stranded region of DNA, followed by strand invasion, formation of a Holliday junction, DNA synthesis using the intact strand as a template, branch migration and resolution. It is investigated that RecA/Rad51 family proteins play a central role. The breast cancer susceptibility protein Brca2 and the RecQ helicase BLM (Bloom syndrome mutated) are tumor suppressors that maintain genome integrity, at least in part, through HR.

Genes:
  pnp_2 (SP4011_16860): polyribonucleotide nucleotidyltransferase [K00962; EC 2.7.7.8]
  dnaC (SP4011_21700): replicative DNA helicase [K02314; EC 5.6.2.3]
  dnaG (SP4011_12900): DNA primase [K02316; EC 2.7.7.101]
  polI (SP4011_00520): DNA polymerase I [K02335; EC 2.7.7.7]
  dnaE (SP4011_14120): DNA polymerase III subunit alpha [K02337; EC 2.7.7.7]
  dnaN (SP4011_00020): DNA polymerase III subunit beta [K02338; EC 2.7.7.7]
  holA (SP4011_15510): DNA polymerase III subunit delta [K02340; EC 2.7.7.7]
  holB (SP4011_13740): DNA polymerase III subunit delta' [K02341; EC 2.7.7.7]
  dnaQ (SP4011_13280): DNA polymerase III subunit epsilon [K02342; EC 2.7.7.7]
  dnaX (SP4011_14450): DNA polymerase III subunit gamma/tau [K02343; EC 2.7.7.7]
  ssbB (SP4011_03400): single-strand DNA-binding protein [K03111]
  ssbA (SP4011_06850): single-strand DNA-binding protein [K03111]
  ruvA (SP4011_20150): Holliday junction ATP-dependent DNA helicase RuvA [K03550]
  ruvB (SP4011_19440): holliday junction DNA helicase RuvB [K03551; EC 5.6.2.4]
  recA (SP4011_03170): recombination protein RecA [K03553]
  recX (SP4011_03530): regulatory protein [K03565]
  recD2 (SP4011_18560): exodeoxyribonuclease V alpha subunit [K03581; EC 3.1.11.5]
  recO (SP4011_00560): DNA repair protein RecO (recombination protein O) [K03584]
  recF (SP4011_21900): DNA replication and repair protein RecF [K03629]
  recN (SP4011_09880): DNA repair protein RecN (Recombination protein N) [K03631]
  mmsA (SP4011_05310): ATP-dependent DNA helicase RecG [K03655; EC 5.6.2.4]
  pcrA (SP4011_12220): ATP-dependent DNA helicase UvrD/PcrA/SRS2 [K03657; EC 5.6.2.4]
  recU (SP4011_18770): recombination protein U [K03700]
  priA (SP4011_04900): primosomal protein N' (replication factor Y) (superfamily II helicase) [K04066; EC 5.6.2.4]
  recJ (SP4011_16650): single-stranded-DNA-specific exonuclease [K07462; EC 3.1.-.-]
  dnaI (SP4011_05200): primosomal protein DnaI [K11144]
  rexA (SP4011_10370): ATP-dependent helicase/nuclease subunit A [K16898; EC 5.6.2.4, 3.1.-.-]
  rexB (SP4011_10380): ATP-dependent helicase/nuclease subunit B [K16899; EC 5.6.2.4, 3.1.-.-]
